TCA cycle, glyoxylate bypass in Hyphobacterium CCMP332

Genome GCF_014323565.1 (Alphaproteobacteria); 2 of 2 orthologous groups present.

- AceA, Isocitrate lyase (COG2224; EC 4.1.3.1): HXX25_RS13165 (WP_187166347.1, 427 aa)
  D-threo-isocitrate = glyoxylate + succinate
- AceB, Malate synthase (COG2225; EC 2.3.3.9): HXX25_RS13170 (WP_187166348.1, 543 aa)
  glyoxylate + acetyl-CoA + H2O = (S)-malate + CoA + H(+)
